Organism: Utricularia gibba
Source: MapMan bin assignment (PLAZA 5.0)

Genes assigned to this bin (1):
- unitig_62.g23602

MapMan bin: DNA damage response > photoreactivation > 6-4-type photolyase (UVR3)
Identifier: 14.9.1
Parent bin: DNA damage response > photoreactivation
